Organism: Suricata suricatta. Proteins placed by automatic annotation (unreviewed entries).

Member. Genes: INPP4B (A0A673SLH2)
  1D-myo-inositol 3,4-bisphosphate + H2O = 1D-myo-inositol 3-phosphate + phosphate [RHEA:43388]
Member. Genes: INPP4A (A0A673U9Q8)
  1D-myo-inositol 3,4-bisphosphate + H2O = 1D-myo-inositol 3-phosphate + phosphate [RHEA:43388]
  1D-myo-inositol 1,3,4-trisphosphate + H2O = 1D-myo-inositol 1,3-bisphosphate + phosphate [RHEA:43392]
Member. Genes: INPP4A (A0A673UI96)
  1D-myo-inositol 1,3,4-trisphosphate + H2O = 1D-myo-inositol 1,3-bisphosphate + phosphate [RHEA:43392]
  1D-myo-inositol 3,4-bisphosphate + H2O = 1D-myo-inositol 3-phosphate + phosphate [RHEA:43388]

Pathway: phosphatidylinositol signaling pathway (signal transduction) in Suricata suricatta.
